Amino acid metabolism > biosynthesis > glutamate family > histidine > imidazoleglycerol-phosphate dehydratase
Secale cereale, MapMan bin assignment (PLAZA 5.0)

Identifier: 4.1.1.2.6
Parent bin: Amino acid metabolism > biosynthesis > glutamate family > histidine

Genes assigned to this bin (1):
- GWHGASIY010790
